# Multi-process regulation > phosphatidylinositol and inositol phosphate system > biosynthesis > lyso-phosphatidylinositol acyltransferase (LPIAT)

Organism: Chenopodium quinoa
Source: MapMan bin assignment (MapMan store resource 546)

Genes assigned to this bin (2):
- aur62000763-ra
- aur62005206-ra

Identifier: 27.6.1.2
Parent bin: Multi-process regulation > phosphatidylinositol and inositol phosphate system > biosynthesis
